11-beta-Hydroxylase Deficiency (CYP11B1) (SMP0120639, PW121895)

Organism: Mus musculus
Category: Metabolite Pathway / Disease

Summary:
11-beta-Hydroxylase Deficiency, also called congenital adrenal hyperplasia (CAH), is an autosomal recessive disorder and caused by a defective 11-beta-hydroxylase. 11-beta-hydroxylase catalyzes the conversion of cortexolone into cortisol which is useful for maintaining blood sugar levels and suppressing inflammation. This disorder is characterized by a large accumulation of cortexolone in the endoplasmic reticulum (ER). Symptoms of the disorder include abnormality of hair growth rate and menstrual cycle. It is estimated that 11-beta-hydroxylase deficiency affects 1 in 100,000 to 200,000 newborns.

Reactions:
1. Reduced adrenal ferredoxin + Cholesterol + Hydrogen Ion + Oxygen => Water + Oxidized adrenal ferredoxin + 20α-Hydroxycholesterol; catalyst: Cytochrome P450 2C39 (Cyp2c39); EC 1.14.15.6; in Mitochondrion
2. 20α-Hydroxycholesterol + Reduced adrenal ferredoxin + Hydrogen Ion + Oxygen => Water + Oxidized adrenal ferredoxin + 20a,22b-Dihydroxycholesterol; catalyst: Cytochrome P450 2C39 (Cyp2c39); EC 1.14.15.6; in Mitochondrion
3. 2 Reduced adrenal ferredoxin + 2 Hydrogen Ion + 20a,22b-Dihydroxycholesterol + Oxygen => Pregnenolone + 2 Water + 2 Oxidized adrenal ferredoxin + 4-Methylpentanal; catalyst: Cytochrome P450 2C39 (Cyp2c39); EC 1.14.15.6; in Mitochondrion
4. Pregnenolone + NAD => NADH + Progesterone + Hydrogen Ion; catalyst: Short-chain dehydrogenase/reductase family 42E member 1 (Sdr42e1); in Endoplasmic Reticulum Membrane
5. Transport: Progesterone [Endoplasmic Reticulum] => Progesterone [Cytoplasm]
6. Hydrogen Ion + NADPH + Progesterone <=> 5a-Pregnane-3,20-dione + NADP; catalyst: Alcohol dehydrogenase [NADP(+)] (Akr1a1); EC 1.3.1.3; in Cytoplasm
7. Reduced adrenal ferredoxin + Progesterone + Oxygen => 11b-Hydroxyprogesterone + Water + Oxidized adrenal ferredoxin; catalyst: Cytochrome P450 2C54 (Cyp2c54); in Mitochondrion
8. 20α-Hydroxycholesterol + NADPH + Hydrogen Ion + Oxygen => Water + 17a,20a-Dihydroxycholesterol + NADP; catalyst: 1,25-dihydroxyvitamin D(3) 24-hydroxylase, mitochondrial (Cyp24a1); in Mitochondrion
9. Reduced adrenal ferredoxin + Hydrogen Ion + 17a,20a-Dihydroxycholesterol + Oxygen => Water + Oxidized adrenal ferredoxin + 4-Methylpentanal + 17a-Hydroxypregnenolone; catalyst: Cytochrome P450 2C39 (Cyp2c39); EC 1.14.15.6; in Mitochondrion
10. Oxygen + NADPH + 17a-Hydroxypregnenolone + Hydrogen Ion <=> Water + 17α,21-Dihydroxypregnenolone + NADP; EC 1.14.99.10; in Endoplasmic Reticulum Membrane
11. Reduced adrenal ferredoxin + 17α,21-Dihydroxypregnenolone + Oxygen => Water + Oxidized adrenal ferredoxin + 11b,17a,21-Trihydroxypreg-nenolone; catalyst: Cytochrome P450 2D9 (Cyp2d9); EC 1.14.15.4; in Mitochondrion
12. NAD + 17α,21-Dihydroxypregnenolone => NADH + Cortexolone + Hydrogen Ion; catalyst: Short-chain dehydrogenase/reductase family 42E member 1 (Sdr42e1); in Endoplasmic Reticulum Membrane
13. Cortexolone + Reduced adrenal ferredoxin + Oxygen => Cortisol + Water + Oxidized adrenal ferredoxin; catalyst: Cytochrome P450 2D9 (Cyp2d9); EC 1.14.15.4; in Mitochondrion
14. Cortisol + NADP => Cortisone + NADPH + Hydrogen Ion; EC 1.1.1.-; in Endoplasmic Reticulum Membrane
15. NADH + Cortisol + Hydrogen Ion <=> NAD + 11b,17a,21-Trihydroxypreg-nenolone; catalyst: Short-chain dehydrogenase/reductase family 42E member 1 (Sdr42e1); in Endoplasmic Reticulum Membrane
16. NAD + 17a-Hydroxypregnenolone => NADH + 17-Hydroxyprogesterone + Hydrogen Ion; catalyst: Short-chain dehydrogenase/reductase family 42E member 1 (Sdr42e1); in Endoplasmic Reticulum Membrane
17. Reduced adrenal ferredoxin + 17-Hydroxyprogesterone + Oxygen => Water + Oxidized adrenal ferredoxin + 21-Deoxycortisol; catalyst: Cytochrome P450 2D9 (Cyp2d9); EC 1.14.15.4; in Mitochondrion
18. Tetrahydrocortisone + NADP <=> Hydrogen Ion + 17a,21-Dihydroxy-5b-pregnane-3,11,20-trione + NADPH; catalyst: Alcohol dehydrogenase [NADP(+)] (Akr1a1); in Cytoplasm
19. 17a,21-Dihydroxy-5b-pregnane-3,11,20-trione + NADP <=> Hydrogen Ion + Cortisone + NADPH; catalyst: Alcohol dehydrogenase [NADP(+)] (Akr1a1); EC 1.3.1.3; in Cytoplasm
20. 3a-Hydroxy-5b-pregnane-20-one + NADP <=> Hydrogen Ion + 5a-Pregnane-3,20-dione + NADPH; catalyst: Alcohol dehydrogenase [NADP(+)] (Akr1a1); in Cytoplasm
21. Tetrahydrocortisol + NADP <=> Hydrogen Ion + Dihydrocortisol + NADPH; catalyst: Alcohol dehydrogenase [NADP(+)] (Akr1a1); in Cytoplasm
22. Dihydrocortisol + NADP <=> Hydrogen Ion + Cortisol + NADPH; catalyst: Alcohol dehydrogenase [NADP(+)] (Akr1a1); EC 1.3.1.3; in Cytoplasm
23. Reduced adrenal ferredoxin + Cholesterol + Hydrogen Ion + Oxygen => Water + Oxidized adrenal ferredoxin + 22b-Hydroxycholesterol; catalyst: Cytochrome P450 2C39 (Cyp2c39); EC 1.14.15.6; in Mitochondrion
24. Reduced adrenal ferredoxin + Hydrogen Ion + 22b-Hydroxycholesterol + Oxygen => Water + Oxidized adrenal ferredoxin + 20a,22b-Dihydroxycholesterol; catalyst: Cytochrome P450 2C39 (Cyp2c39); EC 1.14.15.6; in Mitochondrion
25. Tetrahydrocorticosterone + NADP <=> 11b,21-Dihydroxy-5b-pregnane-3,20-dione + NADPH; catalyst: Alcohol dehydrogenase [NADP(+)] (Akr1a1); in Cytoplasm
26. Tetrahydrocorticosterone + NADP => 3a,21-Dihydroxy-5b-pregnane-11,20-dione + NADPH + Hydrogen Ion; catalyst: Corticosteroid 11-beta-dehydrogenase isozyme 1 (Sdr16c6); EC 1.1.1.146; in Endoplasmic Reticulum Membrane
27. 3a,21-Dihydroxy-5b-pregnane-11,20-dione + NADP => 21-Hydroxy-5b-pregnane-3,11,20-trione + Hydrogen Ion + NADPH; catalyst: Alcohol dehydrogenase [NADP(+)] (Akr1a1); in Cytoplasm
28. 11b,21-Dihydroxy-3,20-oxo-5b-pregnan-18-al + NADPH => 3a,11b,21-Trihydroxy-20-oxo-5b-pregnan-18-al + NADP; catalyst: Alcohol dehydrogenase [NADP(+)] (Akr1a1); in Cytoplasm
29. 11b,21-Dihydroxy-3,20-oxo-5b-pregnan-18-al + NADP => Aldosterone + NADPH; catalyst: Alcohol dehydrogenase [NADP(+)] (Akr1a1); EC 1.3.1.3; in Cytoplasm
30. 21-Deoxycortisol + Oxygen + Reduced acceptor => Water + Acceptor + Cortisol; EC 1.14.99.10; in Endoplasmic Reticulum Membrane
31. Water + 21-Deoxycortisol + Acceptor => Oxygen + Reduced acceptor + 11b-Hydroxyprogesterone; catalyst: 1,25-dihydroxyvitamin D(3) 24-hydroxylase, mitochondrial (Cyp24a1); in Endoplasmic Reticulum Membrane
32. Oxygen + Pregnenolone + Reduced acceptor => Water + Acceptor + 21-Hydroxypregnenolone; EC 1.14.99.10; in Endoplasmic Reticulum Membrane
33. NAD + 21-Hydroxypregnenolone => NADH + Deoxycorticosterone + Hydrogen Ion; catalyst: Short-chain dehydrogenase/reductase family 42E member 1 (Sdr42e1); in Endoplasmic Reticulum Membrane
34. Reduced adrenal ferredoxin + Deoxycorticosterone + Oxygen => Water + Oxidized adrenal ferredoxin + Corticosterone; catalyst: Cytochrome P450 2D9 (Cyp2d9); EC 1.14.15.4; in Mitochondrion
35. Corticosterone + NADP => 11-Dehydrocorticosterone + NADPH; EC 1.1.1.-; in Endoplasmic Reticulum
36. 11-Dehydrocorticosterone => 21-Hydroxy-5b-pregnane-3,11,20-trione; spontaneous; in Cytoplasm
37. Reduced adrenal ferredoxin + Oxygen + Corticosterone => Water + Oxidized adrenal ferredoxin + 18-Hydroxycorticosterone; catalyst: Cytochrome P450 2D9 (Cyp2d9); EC 1.14.15.4; in Mitochondrion
38. Reduced adrenal ferredoxin + 18-Hydroxycorticosterone + Oxygen => 2 Water + Oxidized adrenal ferredoxin + Aldosterone; catalyst: Cytochrome P450 2C54 (Cyp2c54); in Mitochondrion
39. Corticosterone => 11b,21-Dihydroxy-5b-pregnane-3,20-dione; spontaneous; in Cytoplasm
40. Oxygen + Reduced acceptor + 11b-Hydroxyprogesterone => Water + Corticosterone + Acceptor; EC 1.14.99.10; in Endoplasmic Reticulum Membrane
41. Oxygen + Progesterone + Reduced acceptor => Water + Acceptor + Deoxycorticosterone; EC 1.14.99.10; in Endoplasmic Reticulum Membrane
42. Oxygen + Pregnenolone + Reduced acceptor => Water + Acceptor + 17a-Hydroxypregnenolone; catalyst: 1,25-dihydroxyvitamin D(3) 24-hydroxylase, mitochondrial (Cyp24a1); in Endoplasmic Reticulum Membrane
43. Oxygen + Progesterone + Reduced acceptor => Water + 17-Hydroxyprogesterone + Acceptor; catalyst: 1,25-dihydroxyvitamin D(3) 24-hydroxylase, mitochondrial (Cyp24a1); in Endoplasmic Reticulum Membrane
44. Oxygen + 17-Hydroxyprogesterone + Reduced acceptor => Water + Acceptor + Cortexolone; EC 1.14.99.10; in Endoplasmic Reticulum Membrane

Linked pathways:
Steroid Biosynthesis (SMP0000023) via Cholesterol

Proteins:
Reduced adrenal ferredoxin; Oxidized adrenal ferredoxin; Cytochrome P450 2C39 (Cyp2c39, P56656); Cytochrome P450 2D9 (Cyp2d9, P11714); Short-chain dehydrogenase/reductase family 16C member 6 (Sdr16c6, Q05A13); Cytochrome P450 2C54 (Cyp2c54, Q6XVG2); Alcohol dehydrogenase [NADP(+)] (Akr1a1, Q9JII6); Short-chain dehydrogenase/reductase family 42E member 1 (Sdr42e1, Q9D665); 1,25-dihydroxyvitamin D(3) 24-hydroxylase, mitochondrial (Cyp24a1, Q64441)

Metabolites:
11-Dehydrocorticosterone; 11b,17a,21-Trihydroxypreg-nenolone; 11b,21-Dihydroxy-3,20-oxo-5b-pregnan-18-al; 11b,21-Dihydroxy-5b-pregnane-3,20-dione; 11b-Hydroxyprogesterone; 17-Hydroxyprogesterone; 17a,20a-Dihydroxycholesterol; 17a,21-Dihydroxy-5b-pregnane-3,11,20-trione; 17a-Hydroxypregnenolone; 17α,21-Dihydroxypregnenolone; 18-Hydroxycorticosterone; 20a,22b-Dihydroxycholesterol; 20α-Hydroxycholesterol; 21-Deoxycortisol; 21-Hydroxy-5b-pregnane-3,11,20-trione; 21-Hydroxypregnenolone; 22b-Hydroxycholesterol; 3a,11b,21-Trihydroxy-20-oxo-5b-pregnan-18-al; 3a,21-Dihydroxy-5b-pregnane-11,20-dione; 3a-Hydroxy-5b-pregnane-20-one; 4-Methylpentanal; 5a-Pregnane-3,20-dione; Acceptor; Aldosterone; Cholesterol; Cortexolone; Corticosterone; Cortisol; Cortisone; Deoxycorticosterone; Dihydrocortisol; Hydrogen Ion; NAD; NADH; NADP; NADPH; Oxygen; Pregnenolone; Progesterone; Reduced acceptor; Tetrahydrocorticosterone; Tetrahydrocortisol; Tetrahydrocortisone; Water

References:
PMID 9221273, PMID 19029289, PMID 10842086, PMID 16141072, PMID 15489334, PMID 15102943, PMID 21183079, PMID 2831949, PMID 2788458